MapMan bin: Protein modification > cysteine disulfide formation > endoplasmic reticulum > thiol-disulfide oxidoreductase (ERO)
Species: Glycine max
Database: MapMan bin assignment (MapMan store resource 533)
Identifier: 18.12.1.1
Parent bin: Protein modification > cysteine disulfide formation > endoplasmic reticulum

Genes assigned to this bin (4):
- glyma.07g116900
- glyma.13g028900
- LOC100783071 (endoplasmic reticulum oxidoreductin-1)
- LOC100798225 (endoplasmic oxidoreductin-1-like)
